A KEGG organism pathway
Organism: Ignavigranum ruoffiae (Prokaryotes > Bacteria > Bacilli > Ignavigranum)
The steps and any description are KEGG's general ones. This genome's genes are matched to them by orthology.
Only part of this genome's gene assignments is listed here.

Reaction sequence 1 (genes listed for only part of it)
Step 1: L-Histidine => Urocanate. L-Histidine <=> Urocanate + Ammonia (R01168, EC 4.3.1.3). Catalysed by histidine ammonia-lyase: hutH (M0R79_03610).
Step 2: Urocanate => 4-Imidazolone-5-propanoate. Reaction R02914.
Step 3: 4-Imidazolone-5-propanoate => N-Formimino-L-glutamate. 4-Imidazolone-5-propanoate + H2O <=> N-Formimino-L-glutamate (R02288, EC 3.5.2.7). Catalysed by imidazolonepropionase: hutI (M0R79_03565).
Step 4: N-Formimino-L-glutamate => N-Formyl-L-glutamate. Reaction R02286.
Step 5: N-Formyl-L-glutamate => L-Glutamate. Reaction R00525.
- Alternative to steps 4-5: N-Formimino-L-glutamate => L-Glutamate. N-Formimino-L-glutamate + H2O <=> L-Glutamate + Formamide (R02285, EC 3.5.3.8). Catalysed by formiminoglutamase: hutG (M0R79_03560). Alternatively: 5-Formiminotetrahydrofolate + L-Glutamate <=> Tetrahydrofolate + N-Formimino-L-glutamate (R02287, EC 2.1.2.5). Catalysed by glutamate formiminotransferase / 5-formyltetrahydrofolate cyclo-ligase: ftcD (M0R79_03585).

This pathway is Histidine metabolism - Ignavigranum ruoffiae.
KEGG pathway iru00340
Class: Metabolism > Amino acid metabolism

Modules complete in this genome
- Histidine degradation, histidine => N-formiminoglutamate => glutamate (M00045)
